Organism: Labilibaculum manganireducens. Proteins placed by automatic annotation (unreviewed entries).

Sub-pathway: lipid IV(A) from (3R)-3-hydroxytetradecanoyl-[acyl-carrier-protein] and UDP-N-acetyl-alpha-D-glucosamine
Step 2 of 6: UDP-3-O-acyl-N-acetylglucosamine deacetylase (EC 3.5.1.108); 3-hydroxyacyl-[acyl-carrier-protein] dehydratase (EC 4.2.1.59). Genes: fabZ (BZG01_11050, A0A2N3I7N0)
  a UDP-3-O-[(3R)-3-hydroxyacyl]-N-acetyl-alpha-D-glucosamine + H2O = a UDP-3-O-[(3R)-3-hydroxyacyl]-alpha-D-glucosamine + acetate [RHEA:67816]
  a (3R)-hydroxyacyl-[ACP] = a (2E)-enoyl-[ACP] + H2O [RHEA:13097]
Step 6 of 6: tetraacyldisaccharide 4'-kinase (EC 2.7.1.130). Genes: lpxK (BZG01_11490, A0A2N3I7I1)
  a lipid A disaccharide + ATP = a lipid IVA + ADP + H(+) [RHEA:67840]

Pathway: lipid IV(A) biosynthesis (glycolipid biosynthesis) in Labilibaculum manganireducens.
